Glycine biosynthesis in Romboutsia weinsteinii

Class: Amino-acid biosynthesis. Proteins placed by automatic annotation (unreviewed entries).

Sub-pathway: glycine from L-serine
Step 1 of 1: glycine hydroxymethyltransferase (EC 2.1.2.1). Genes: glyA (CHL78_002065, A0A371J8S8)
  (6R)-5,10-methylene-5,6,7,8-tetrahydrofolate + glycine + H2O = (6S)-5,6,7,8-tetrahydrofolate + L-serine [RHEA:15481]
